Organism: Brucella gallinifaecis. Proteins placed by automatic annotation (unreviewed entries).

Sub-pathway: (R)-lactate from methylglyoxal
Step 2 of 2: hydroxyacylglutathione hydrolase (EC 3.1.2.6). Genes: gloB (FHY56_12605, A0A502BK45)
  an S-(2-hydroxyacyl)glutathione + H2O = a 2-hydroxy carboxylate + glutathione + H(+) [RHEA:21864]

Pathway: methylglyoxal degradation (secondary metabolite metabolism) in Brucella gallinifaecis.
